Pyrimidine metabolism - Podospora anserina
KEGG pathway pan00240
Organism: Podospora anserina (Eukaryotes > Fungi > Ascomycetes > Sordariomycetes)
The steps and any description are KEGG's general ones. This genome's genes are matched to them by orthology.
Class: Metabolism > Nucleotide metabolism

Pyrimidine deoxyribonucleotide biosynthesis, UDP => dTTP (module M00938, complete in this genome)
1. UDP => dUDP. dUDP + Thioredoxin disulfide + H2O <=> Thioredoxin + UDP (R02018, EC 1.17.4.1). Catalysed by ribonucleoside-diphosphate reductase subunit M1: PODANSg6979; ribonucleoside-diphosphate reductase subunit M2: PODANSg5513.
2. dUDP <=> dUTP. ATP + dUDP <=> ADP + dUTP (R02331, EC 2.7.4.6). Catalysed by nucleoside-diphosphate kinase: PODANSg8746.
3. dUTP => dUMP. dUTP + H2O <=> dUMP + Diphosphate (R02100, EC 3.6.1.23). Catalysed by dUTP diphosphatase: PODANSg5788.
4. dUMP => dTMP. dUMP + 5,10-Methylenetetrahydrofolate <=> Dihydrofolate + dTMP (R02101, EC 2.1.1.45). Catalysed by thymidylate synthase: PODANSg1170.
5. dTMP => dTDP. ATP + dTMP <=> ADP + dTDP (R02094, EC 2.7.4.9). Catalysed by dTMP kinase: PODANSg156.
6. dTDP <=> dTTP. ATP + dTDP <=> ADP + dTTP (R02093, EC 2.7.4.6). Catalysed by nucleoside-diphosphate kinase: PODANSg8746.

Pyrimidine ribonucleotide biosynthesis, UMP => UDP/UTP,CDP/CTP (module M00052, complete in this genome)
1. UMP <=> UDP. ATP + UMP <=> ADP + UDP (R00158, EC 2.7.4.14). Catalysed by UMP-CMP kinase: PODANSg10067, PODANSg4749.
2. UDP <=> UTP. ATP + UDP <=> ADP + UTP (R00156, EC 2.7.4.6). Catalysed by nucleoside-diphosphate kinase: PODANSg8746.
3. UTP => CTP. ATP + UTP + Ammonia <=> ADP + Orthophosphate + CTP (R00571, EC 6.3.4.2). Catalysed by CTP synthase: PODANSg6284. Alternatively: ATP + UTP + L-Glutamine + H2O <=> ADP + Orthophosphate + CTP + L-Glutamate (R00573, EC 6.3.4.2). Catalysed by CTP synthase: PODANSg6284.
4. CTP <=> CDP. ATP + CDP <=> ADP + CTP (R00570, EC 2.7.4.6). Catalysed by nucleoside-diphosphate kinase: PODANSg8746.

Deoxyribonucleotide biosynthesis, ADP/GDP/CDP/UDP => dATP/dGTP/dCTP/dUTP (module M00053, complete in this genome)
1. ADP => dADP. dADP + Thioredoxin disulfide + H2O <=> Thioredoxin + ADP (R02017, EC 1.17.4.1). Catalysed by ribonucleoside-diphosphate reductase subunit M1: PODANSg6979; ribonucleoside-diphosphate reductase subunit M2: PODANSg5513.
2. dADP => dATP. ATP + dADP <=> ADP + dATP (R01137, EC 2.7.4.6). Catalysed by nucleoside-diphosphate kinase: PODANSg8746.
3. New starting compound: GDP => dGDP. dGDP + Thioredoxin disulfide + H2O <=> GDP + Thioredoxin (R02019, EC 1.17.4.1). Catalysed by ribonucleoside-diphosphate reductase subunit M1: PODANSg6979; ribonucleoside-diphosphate reductase subunit M2: PODANSg5513.
4. dGDP => dGTP. ATP + dGDP <=> ADP + dGTP (R01857, EC 2.7.4.6). Catalysed by nucleoside-diphosphate kinase: PODANSg8746.
5. New starting compound: CDP => dCDP. dCDP + Thioredoxin disulfide + H2O <=> Thioredoxin + CDP (R02024, EC 1.17.4.1). Catalysed by ribonucleoside-diphosphate reductase subunit M1: PODANSg6979; ribonucleoside-diphosphate reductase subunit M2: PODANSg5513.
6. dCDP <=> dCTP. ATP + dCDP <=> ADP + dCTP (R02326, EC 2.7.4.6). Catalysed by nucleoside-diphosphate kinase: PODANSg8746.
7. New starting compound: UDP => dUDP. Reaction R02018 (PODANSg6979, PODANSg5513), as in step 1 of module M00938.
8. dUDP <=> dUTP. Reaction R02331 (PODANSg8746), as in step 2 of module M00938.

De novo pyrimidine biosynthesis, glutamine (+ PRPP) => UMP (module M00051, partly present)
1. L-Glutamine => Carbamoyl phosphate. 2 ATP + L-Glutamine + HCO3- + H2O <=> 2 ADP + Orthophosphate + L-Glutamate + Carbamoyl phosphate (R00575, EC 6.3.5.5). Catalysed by carbamoyl-phosphate synthase: PODANSg7146; carbamoyl-phosphate synthase large subunit: PODANSg2038; carbamoyl-phosphate synthase small subunit: PODANSg7379; carbamoyl-phosphate synthase / aspartate carbamoyltransferase: PODANSg7147.
2. Carbamoyl phosphate => N-Carbamoyl-L-aspartate. Carbamoyl phosphate + L-Aspartate <=> Orthophosphate + N-Carbamoyl-L-aspartate (R01397, EC 2.1.3.2). Catalysed by carbamoyl-phosphate synthase / aspartate carbamoyltransferase: PODANSg7147.
3. N-Carbamoyl-L-aspartate <=> (S)-Dihydroorotate. (S)-Dihydroorotate + H2O <=> N-Carbamoyl-L-aspartate (R01993, EC 3.5.2.3). Catalysed by dihydroorotase: PODANSg9152.
4. (S)-Dihydroorotate <=> Orotate. (S)-Dihydroorotate + Fumarate <=> Orotate + Succinate (R01867, EC 1.3.98.1). Catalysed by dihydroorotate dehydrogenase (fumarate): PODANSg8855. Alternatively: (S)-Dihydroorotate + Quinone <=> Orotate + Hydroquinone (R01868, EC 1.3.5.2). Catalysed by dihydroorotate dehydrogenase: PODANSg7756.
5. Orotate + 5-Phospho-alpha-D-ribose 1-diphosphate <=> Orotidine 5'-phosphate. Orotidine 5'-phosphate + Diphosphate <=> Orotate + 5-Phospho-alpha-D-ribose 1-diphosphate (R01870, EC 2.4.2.10). Catalysed by orotate phosphoribosyltransferase: PODANSg6248; uridine monophosphate synthetase: PODANSg6957.
6. Orotidine 5'-phosphate => UMP. Orotidine 5'-phosphate <=> UMP + CO2 (R00965, EC 4.1.1.23). Catalysed by uridine monophosphate synthetase: PODANSg6957.

Further reactions
- 3-Oxopropanoate => 3-Hydroxypropanoate. 3-Hydroxypropanoate + NADP+ <=> 3-Oxopropanoate + NADPH + H+ (R09289, EC 1.1.1.-). Catalysed by 3-hydroxy acid dehydrogenase / malonic semialdehyde reductase: PODANSg7316.
- Uracil => UMP. UMP + Diphosphate <=> Uracil + 5-Phospho-alpha-D-ribose 1-diphosphate (R00966, EC 2.4.2.9). Catalysed by uracil phosphoribosyltransferase: PODANSg5043, PODANSg8330.
- Uridine => UMP. ATP + Uridine <=> ADP + UMP (R00964, EC 2.7.1.48). Catalysed by uridine kinase: PODANSg3779.
- Uracil <=> Pseudouridine 5'-phosphate. Uracil + D-Ribose 5-phosphate <=> Pseudouridine 5'-phosphate + H2O (R01055, EC 4.2.1.70). Catalysed by pseudouridylate synthase / pseudouridine kinase: PODANSg10048.
- Uridine => UMP. UTP + Uridine <=> UDP + UMP (R00967). Catalysed by uridine kinase: PODANSg3779.
- Uridine => UMP. GTP + Uridine <=> GDP + UMP (R00968, EC 2.7.1.48). Catalysed by uridine kinase: PODANSg3779.
- Uridine => UMP. ITP + Uridine <=> IDP + UMP (R00970). Catalysed by uridine kinase: PODANSg3779.
- Uridine => Uracil. Uridine + H2O <=> Uracil + D-Ribose (R01080, EC 3.2.2.3). Catalysed by uridine nucleosidase: PODANSg5725.
- Uridine => UMP. dGTP + Uridine <=> dGDP + UMP (R01880). Catalysed by uridine kinase: PODANSg3779.
- Uridine => UMP. dTTP + Uridine <=> dTDP + UMP (R02097). Catalysed by uridine kinase: PODANSg3779.
- Uridine => UMP. dCTP + Uridine <=> dCDP + UMP (R02327). Catalysed by uridine kinase: PODANSg3779.
- Uridine => UMP. dUTP + Uridine <=> dUDP + UMP (R02332). Catalysed by uridine kinase: PODANSg3779.
- UDP => UMP. UDP + H2O <=> UMP + Orthophosphate (R00155, EC 3.6.1.5). Catalysed by Golgi apyrase: PODANSg7327.
- dUMP => dUDP. ATP + dUMP <=> ADP + dUDP (R02098, EC 2.7.4.9). Catalysed by dTMP kinase: PODANSg156.
- dUMP => Deoxyuridine. dUMP + H2O <=> Deoxyuridine + Orthophosphate (R02102, EC 3.1.3.89). Catalysed by 5'-deoxynucleotidase: PODANSg7586.
- dTMP => Thymidine. dTMP + H2O <=> Thymidine + Orthophosphate (R01569, EC 3.1.3.89). Catalysed by 5'-deoxynucleotidase: PODANSg7586.
- dTDP => dTMP. dTDP + H2O <=> dTMP + Orthophosphate (R02092, EC 3.6.1.5). Catalysed by Golgi apyrase: PODANSg7327.
- dTTP => dTDP. dTTP + H2O <=> dTDP + Orthophosphate (R02095, EC 3.6.1.5). Catalysed by Golgi apyrase: PODANSg7327.
- dTTP => dTMP. dTTP + H2O <=> dTMP + Diphosphate (R11323, EC 3.6.1.-). Catalysed by nucleoside triphosphate pyrophosphatase: PODANSg5849.
- UTP => UDP. UTP + H2O <=> UDP + Orthophosphate (R00159, EC 3.6.1.5). Catalysed by Golgi apyrase: PODANSg7327.
- UTP => UMP. UTP + H2O <=> UMP + Diphosphate (R00662, EC 3.6.1.-). Catalysed by nucleoside triphosphate pyrophosphatase: PODANSg5849.
- CTP => CMP. CTP + H2O <=> CMP + Diphosphate (R00515, EC 3.6.1.-). Catalysed by nucleoside triphosphate pyrophosphatase: PODANSg5849.
- Cytidine => CMP. ATP + Cytidine <=> ADP + CMP (R00513, EC 2.7.1.48). Catalysed by uridine kinase: PODANSg3779.
- Cytidine => CMP. UTP + Cytidine <=> UDP + CMP (R00516). Catalysed by uridine kinase: PODANSg3779.
- CMP <=> CDP. ATP + CMP <=> ADP + CDP (R00512, EC 2.7.4.14). Catalysed by UMP-CMP kinase: PODANSg10067, PODANSg4749.
- CDP => CMP. CDP + H2O <=> CMP + Orthophosphate (R00514, EC 3.6.1.5). Catalysed by Golgi apyrase: PODANSg7327.
- dCMP => dUMP. dCMP + H2O <=> dUMP + Ammonia (R01663, EC 3.5.4.12). Catalysed by dCMP deaminase: PODANSg7964.
- dCMP => Deoxycytidine. dCMP + H2O <=> Deoxycytidine + Orthophosphate (R01664, EC 3.1.3.89). Catalysed by 5'-deoxynucleotidase: PODANSg7586.
- dCMP <=> dCDP. ATP + dCMP <=> ADP + dCDP (R01665, EC 2.7.4.14). Catalysed by UMP-CMP kinase: PODANSg10067, PODANSg4749.
- 2'-Deoxy-5-hydroxymethylcytidine-5'-diphosphate => 2'-Deoxy-5-hydroxymethylcytidine-5'-triphosphate. 2'-Deoxy-5-hydroxymethylcytidine-5'-diphosphate + ATP <=> 2'-Deoxy-5-hydroxymethylcytidine-5'-triphosphate + ADP (R00139, EC 2.7.4.6). Catalysed by nucleoside-diphosphate kinase: PODANSg8746.
- Deoxycytidine => Deoxyuridine. Deoxycytidine + H2O <=> Deoxyuridine + Ammonia (R02485, EC 3.5.4.5). Catalysed by cytidine deaminase: PODANSg5633.
- Cytidine => CMP. GTP + Cytidine <=> GDP + CMP (R00517, EC 2.7.1.48). Catalysed by uridine kinase: PODANSg3779.
- Cytidine => CMP. dATP + Cytidine <=> dADP + CMP (R01548). Catalysed by uridine kinase: PODANSg3779.
- Cytidine => Uridine. Cytidine + H2O <=> Uridine + Ammonia (R01878, EC 3.5.4.5). Catalysed by cytidine deaminase: PODANSg5633.
- Cytidine => CMP. dGTP + Cytidine <=> dGDP + CMP (R02091). Catalysed by uridine kinase: PODANSg3779.
- Cytidine => CMP. dCTP + Cytidine <=> dCDP + CMP (R02371). Catalysed by uridine kinase: PODANSg3779.
- Cytidine => CMP. dUTP + Cytidine <=> dUDP + CMP (R02372). Catalysed by uridine kinase: PODANSg3779.
- CTP => CDP. CTP + H2O <=> CDP + Orthophosphate (R00569, EC 3.6.1.5). Catalysed by Golgi apyrase: PODANSg7327.
- Pseudouridine => Pseudouridine 5'-phosphate. ATP + Pseudouridine <=> ADP + Pseudouridine 5'-phosphate (R03315, EC 2.7.1.83). Catalysed by pseudouridylate synthase / pseudouridine kinase: PODANSg10048.

Modules complete in this genome
- Pyrimidine ribonucleotide biosynthesis, UMP => UDP/UTP,CDP/CTP (M00052)
- Deoxyribonucleotide biosynthesis, ADP/GDP/CDP/UDP => dATP/dGTP/dCTP/dUTP (M00053)
- Pyrimidine deoxyribonucleotide biosynthesis, UDP => dTTP (M00938)
